1,4-dihydroxy-2-naphthoate biosynthesis in Agromyces binzhouensis

Class: Quinol/quinone metabolism. Proteins placed by automatic annotation (unreviewed entries).

Sub-pathway: 1,4-dihydroxy-2-naphthoate from chorismate
Step 4 of 7: o-succinylbenzoate synthase (EC 4.2.1.113). Genes: menC (ESO86_13095, A0A4Q2JIG5)
  (1R,6R)-6-hydroxy-2-succinyl-cyclohexa-2,4-diene-1-carboxylate = 2-succinylbenzoate + H2O [RHEA:10196]
Step 6 of 7: 1,4-dihydroxy-2-naphthoyl-CoA synthase (EC 4.1.3.36). Genes: menB (ESO86_13090, A0A4Q2JH87)
  2-succinylbenzoyl-CoA + H(+) = 1,4-dihydroxy-2-naphthoyl-CoA + H2O [RHEA:26562]

Not placed at a step:
Other members. Genes: menC (ESO86_16885, A0A4Q2J7W5)
